ecModel_batch_improved (Yeast-Species-GEMs, ec_Zygosaccharomyces_rouxii_GEM): Lysine biosynthesis
Organism: Zygosaccharomyces rouxii
27 reactions and 15 genes.

1. homocitrate synthase (r_0543), EC 2.3.3.14
   2-oxoglutarate + acetyl-CoA + H2O -> CoA + H+ + homocitrate  (nucleus)
   Genes: C5DTL1_ZYGRC or C5DTL1_ZYGRC

2. homocitrate synthase (r_1838), EC 2.3.3.14
   2-oxoglutarate + acetyl-CoA + H2O -> CoA + H+ + homocitrate  (mitochondrion)
   Genes: C5DTL1_ZYGRC or C5DTL1_ZYGRC

3. 2-methylcitrate dehydratase (No1) (r_0027No1)
   homocitrate [mitochondrion] + 0.00011111 prot_C5DQB1 [cytoplasm] -> but-1-ene-1,2,4-tricarboxylic acid [mitochondrion] + H2O [mitochondrion]
   Genes: C5DQB1_ZYGRC

4. homoacontinate hydratase (arm) (arm_r_0542)
   but-1-ene-1,2,4-tricarboxylic acid + H2O -> pmet_r_0542  (mitochondrion)
   Genes: C5DUM4_ZYGRC or C5E1M3_ZYGRC or C5DQB1_ZYGRC

5. homoacontinate hydratase (No1) (r_0542No1)
   0.00037037 prot_C5DUM4 [cytoplasm] + pmet_r_0542 [mitochondrion] -> homoisocitrate [mitochondrion]
   Genes: C5DUM4_ZYGRC

6. homoisocitrate dehydrogenase (r_0545), EC 1.1.1.87
   homoisocitrate + NAD -> 2-oxoadipic acid + CO2 + H+ + NADH  (mitochondrion)
   Genes: C5DPB3_ZYGRC

7. homoacontinate hydratase (reversible) (arm) (arm_r_0542_REV)
   homoisocitrate -> pmet_r_0542_REV  (mitochondrion)
   Genes: C5DUM4_ZYGRC or C5E1M3_ZYGRC or C5DQB1_ZYGRC

8. homoacontinate hydratase (reversible) (No1) (r_0542_REVNo1)
   1.382e-10 prot_C5DUM4 [cytoplasm] + pmet_r_0542_REV [mitochondrion] -> but-1-ene-1,2,4-tricarboxylic acid [mitochondrion] + H2O [mitochondrion]
   Genes: C5DUM4_ZYGRC

9. 2-methylcitrate dehydratase (reversible) (No1) (r_0027_REVNo1)
   but-1-ene-1,2,4-tricarboxylic acid [mitochondrion] + H2O [mitochondrion] + 0.00011111 prot_C5DQB1 [cytoplasm] -> homocitrate [mitochondrion]
   Genes: C5DQB1_ZYGRC

10. homoacontinate hydratase (reversible) (No2) (r_0542_REVNo2)
   1.382e-10 prot_C5E1M3 [cytoplasm] + pmet_r_0542_REV [mitochondrion] -> but-1-ene-1,2,4-tricarboxylic acid [mitochondrion] + H2O [mitochondrion]
   Genes: C5E1M3_ZYGRC

11. homoacontinate hydratase (reversible) (No3) (r_0542_REVNo3)
   0.00011111 prot_C5DQB1 [cytoplasm] + pmet_r_0542_REV [mitochondrion] -> but-1-ene-1,2,4-tricarboxylic acid [mitochondrion] + H2O [mitochondrion]
   Genes: C5DQB1_ZYGRC

12. homoacontinate hydratase (No2) (r_0542No2)
   0.00037037 prot_C5E1M3 [cytoplasm] + pmet_r_0542 [mitochondrion] -> homoisocitrate [mitochondrion]
   Genes: C5E1M3_ZYGRC

13. homoacontinate hydratase (No3) (r_0542No3)
   0.00011111 prot_C5DQB1 [cytoplasm] + pmet_r_0542 [mitochondrion] -> homoisocitrate [mitochondrion]
   Genes: C5DQB1_ZYGRC

14. aspartate kinase (No1) (r_0215No1)
   ATP + L-aspartate + 1.2237e-06 prot_C5DWQ0 -> 4-phospho-L-aspartate + ADP  (cytoplasm)
   Genes: C5DWQ0_ZYGRC

15. aspartate-semialdehyde dehydrogenase (r_0219), EC 1.2.1.11
   4-phospho-L-aspartate + H+ + NADPH -> L-aspartate 4-semialdehyde + NADP(+) + phosphate  (cytoplasm)
   Genes: C5DYK4_ZYGRC

16. homoserine dehydrogenase (NADH) (r_0546), EC 1.1.1.3
   H+ + L-aspartate 4-semialdehyde + NADH -> L-homoserine + NAD  (cytoplasm)
   Genes: C5DRI8_ZYGRC

17. homoserine dehydrogenase (NADP) (r_0547), EC 1.1.1.3
   H+ + L-aspartate 4-semialdehyde + NADPH -> L-homoserine + NADP(+)  (cytoplasm)
   Genes: C5DRI8_ZYGRC

18. 2-aminoadipate transaminase (r_0018), EC 2.6.1.39, 2.6.1.57, 2.6.1.7
   2-oxoadipic acid + L-glutamate -> 2-oxoglutarate + L-2-aminoadipate  (cytoplasm)
   Genes: ZYRO0B11088g or C5DT73_ZYGRC or C5E1F8_ZYGRC

19. phenylalanine transaminase (r_0851), EC 2.6.1.39, 2.6.1.57
   2-oxoglutarate + L-phenylalanine -> keto-phenylpyruvate + L-glutamate  (cytoplasm)
   Genes: C5DT73_ZYGRC

20. phenylalanine transaminase (reversible) (r_0851_REV), EC 2.6.1.39, 2.6.1.57
   keto-phenylpyruvate + L-glutamate -> 2-oxoglutarate + L-phenylalanine  (cytoplasm)
   Genes: C5DT73_ZYGRC

21. tryptophan transaminase (r_1056), EC 2.6.1.39, 2.6.1.57
   2-oxoglutarate + L-tryptophan -> indole-3-pyruvate + L-glutamate  (cytoplasm)
   Genes: C5DT73_ZYGRC

22. saccharopine dehydrogenase (NADP, L-glutamate forming) (r_0989), EC 1.5.1.10
   H+ + L-allysine + L-glutamate + NADPH -> H2O + L-saccharopine + NADP(+)  (cytoplasm)
   Genes: C5DWU2_ZYGRC

23. saccharopine dehydrogenase (NAD, L-lysine forming) (No1) (r_0988No1)
   H2O + L-saccharopine + NAD + 1.4775e-05 prot_C5DUQ8 -> 2-oxoglutarate + H+ + L-lysine + NADH  (cytoplasm)
   Genes: C5DUQ8_ZYGRC

24. 2-aminoadipate transaminase (reversible) (r_0018_REV), EC 2.6.1.39, 2.6.1.57, 2.6.1.7
   2-oxoglutarate + L-2-aminoadipate -> 2-oxoadipic acid + L-glutamate  (cytoplasm)
   Genes: ZYRO0B11088g or C5DT73_ZYGRC or C5E1F8_ZYGRC

25. tyrosine transaminase (r_1063), EC 2.6.1.39, 2.6.1.57
   3-(4-hydroxyphenyl)pyruvate + L-glutamate -> 2-oxoglutarate + L-tyrosine  (cytoplasm)
   Genes: C5DT73_ZYGRC

26. tyrosine transaminase (reversible) (r_1063_REV), EC 2.6.1.39, 2.6.1.57
   2-oxoglutarate + L-tyrosine -> 3-(4-hydroxyphenyl)pyruvate + L-glutamate  (cytoplasm)
   Genes: C5DT73_ZYGRC

27. L-aminoadipate-semialdehyde dehydrogenase (NADPH) (r_0678), EC 1.2.1.31, 1.2.1.95, 2.7.8.7
   ATP + H+ + L-2-aminoadipate + NADPH -> AMP + diphosphate + L-allysine + NADP(+)  (cytoplasm)
   Genes: C5DUG5_ZYGRC and C5DPD8_ZYGRC

Genes: ZYRO0B11088g, C5DT73_ZYGRC, C5E1F8_ZYGRC, C5DYK4_ZYGRC, C5DTL1_ZYGRC, C5DPB3_ZYGRC, C5DRI8_ZYGRC, C5DUG5_ZYGRC, C5DPD8_ZYGRC, C5DWU2_ZYGRC, C5DQB1_ZYGRC, C5DWQ0_ZYGRC, C5DUM4_ZYGRC, C5E1M3_ZYGRC, C5DUQ8_ZYGRC